Organism: Cupriavidus pauculus. Proteins placed by automatic annotation (unreviewed entries).

Sub-pathway: L-kynurenine from L-tryptophan
Step 1 of 2: tryptophan 2,3-dioxygenase (EC 1.13.11.11). Genes: kynA (CYJ10_08060, A0A2N5CHB3), kynA (EHF44_09630, A0A3G8GZK8), kynA (FOB72_10950, A0A5P2H4S7)
  L-tryptophan + O2 = N-formyl-L-kynurenine [RHEA:24536]
Step 2 of 2: arylformamidase (EC 3.5.1.9). Genes: kynB (CYJ10_08070, A0A2N5CHD0), kynB (EHF44_09640, A0A3G8GZR8), kynB (FOB72_10940, A0A5P2H4R3)
  N-formyl-L-kynurenine + H2O = L-kynurenine + formate + H(+) [RHEA:13009]

Pathway: L-tryptophan degradation via kynurenine pathway (amino-acid degradation) in Cupriavidus pauculus.
